L-homocysteine biosynthesis in Blastomonas natatoria

Class: Amino-acid biosynthesis. Proteins placed by automatic annotation (unreviewed entries).

Sub-pathway: L-homocysteine from S-adenosyl-L-homocysteine
Step 1 of 1: adenosylhomocysteinase (EC 3.13.2.1). Genes: ahcY (C7451_106191, A0A2V3V2L3)
  S-adenosyl-L-homocysteine + H2O = L-homocysteine + adenosine [RHEA:21708]
